ITGA5: predicted functional interactions
Reactome functional interaction network. Organism: Homo sapiens.

- ITGA5 has a predicted functional interaction (classifier score) with ADAM15 (0.89), ENG (0.93), ILK (0.90), KDR (0.91), VCAM1 (0.89).